Pyrimidine salvage in Oerskovia KBS0722

Genome GCF_005937995.2 (Actinomycetota); 9 of 11 orthologous groups present.

- Cdd, Cytidine deaminase (COG0295; EC 3.5.4.5): FFI11_RS16575 (WP_256377402.1, 143 aa)
  (1) cytidine + H2O + H(+) = uridine + NH4(+). (2) 2'-deoxycytidine + H2O + H(+) = 2'-deoxyuridine + NH4(+)
- SsnA, Cytosine deaminase (COG0402; EC 3.5.4.1): FFI11_RS04605 (WP_138826833.1, 513 aa), FFI11_RS15925 (WP_138824064.1, 411 aa)
  cytosine + H2O + H(+) = uracil + NH4(+)
- Upp, Uracil phosphoribosyltransferase (COG0035; EC 2.4.2.9): FFI11_RS01345 (WP_138822549.1, 211 aa)
  UMP + diphosphate = 5-phospho-alpha-D-ribose 1-diphosphate + uracil
- PyrR, Uracil phosphoribosyltransferase (COG2065; EC 2.4.2.9): FFI11_RS13845 (WP_138824392.1, 220 aa)
  UMP + diphosphate = 5-phospho-alpha-D-ribose 1-diphosphate + uracil
- Udk, Uridine kinase (COG0572; EC 2.7.1.48): FFI11_RS07335 (WP_138825932.1, 208 aa), FFI11_RS12005 (WP_138824677.1, 213 aa)
  (1) uridine + ATP = UMP + ADP + H(+). (2) cytidine + ATP = CMP + ADP + H(+)
- DeoA, Thymidine phosphorylase (COG0213; EC 2.4.2.4): FFI11_RS16570 (WP_138823866.1, 448 aa)
  thymidine + phosphate = 2-deoxy-alpha-D-ribose 1-phosphate + thymine
- NrdB, Ribonucleotide reductase beta subunit (COG0208; EC 1.17.4.1): FFI11_RS17535 (WP_138823563.1, 326 aa)
  a 2'-deoxyribonucleoside 5'-diphosphate + [thioredoxin]-disulfide + H2O = a ribonucleoside 5'-diphosphate + [thioredoxin]-dithiol
- NrdA, Ribonucleotide reductase alpha subunit (COG0209; EC 1.17.4.1): FFI11_RS17545 (WP_256377404.1, 710 aa)
  a 2'-deoxyribonucleoside 5'-diphosphate + [thioredoxin]-disulfide + H2O = a ribonucleoside 5'-diphosphate + [thioredoxin]-dithiol
- Tdk, Thymidine kinase (COG1435; EC 2.7.1.21): FFI11_RS10285 (WP_256377389.1, 208 aa), FFI11_RS14530 (WP_138824284.1, 222 aa)
  thymidine + ATP = dTMP + ADP + H(+)
Not found in this genome: Udp (COG2820), URH1 (COG1957)
